Organism: Setaria viridis
Source: MapMan bin assignment (PLAZA 5.0)

Synthase (3):
- LOC117849031 (CDP-diacylglycerol--serine O-phosphatidyltransferase 2)
- LOC117849844 (CDP-diacylglycerol--serine O-phosphatidyltransferase 2)
- LOC117858207 (CDP-diacylglycerol--serine O-phosphatidyltransferase 1)

MapMan bin: Lipid metabolism > glycerolipid biosynthesis > phosphatidylserine > base-exchange pathway
Identifier: 5.2.6.1
Parent bin: Lipid metabolism > glycerolipid biosynthesis > phosphatidylserine
Child terms with annotated genes: Lipid metabolism > glycerolipid biosynthesis > phosphatidylserine > base-exchange pathway > base-exchange-type phosphatidylserine synthase (3)
